Histidine biosynthesis in Flavihumibacter rivuli IMCC34838

Genome GCF_018595685.2 (Bacteroidota); 11 of 11 orthologous groups present.

- PrsA, Phosphoribosylpyrophosphate synthetase (COG0462; EC 2.7.6.1): KJS94_RS01070 (WP_214446909.1, 316 aa)
- HisG, ATP phosphoribosyltransferase (COG0040; EC 2.4.2.17): KJS94_RS03250 (WP_214449111.1, 286 aa)
- HisI2, Phosphoribosyl-ATP pyrophosphohydrolase (COG0140; EC 3.6.1.31): KJS94_RS03360 (WP_214449089.1, 198 aa)
- HisI1, Phosphoribosyl-AMP cyclohydrolase (COG0139; EC 3.5.4.19): KJS94_RS03360 (WP_214449089.1, 198 aa)
- HisA, Phosphoribosylformimino-5-aminoimidazole carboxamide ribonucleotide (ProFAR) isomerase (COG0106; EC 5.3.1.16): KJS94_RS03350 (WP_214449091.1, 240 aa)
- HisF, Imidazole glycerol-phosphate, synthase subunit (COG0107; EC 4.3.2.10): KJS94_RS03355 (WP_214449090.1, 252 aa)
- HisH, Imidazole glycerol-phosphate synthase, glutamine amidotransferase subunit (COG0118; EC 4.3.2.10): KJS94_RS03335 (WP_214449094.1, 197 aa)
- HisB2, Imidazole glycerol-phosphate dehydratase (COG0131; EC 4.2.1.19): KJS94_RS03275 (WP_214449106.1, 381 aa)
- HisB1/GmhB, Histidinol phosphatase, HAD superfamily (COG0241; EC 3.1.3.15): KJS94_RS03275 (WP_214449106.1, 381 aa), KJS94_RS04955 (WP_214446209.1, 185 aa)
- HIS2, Histidinol phosphatase, PHP family (COG1387; EC 3.1.3.15): KJS94_RS01825 (WP_214447049.1, 556 aa)
- HisD, Histidinol dehydrogenase (COG0141; EC 1.1.1.23): KJS94_RS03255 (WP_214449110.1, 426 aa)
